TRNA-queuosine biosynthesis in Rhodovulum imhoffii

Class: tRNA modification. Proteins placed by automatic annotation (unreviewed entries).

Member: tRNA-guanosine(34) preQ1 transglycosylase (EC 2.4.2.29). Genes: tgt (C8N32_12615, A0A2T5BNT7)
  7-aminomethyl-7-carbaguanine + guanosine(34) in tRNA = 7-aminomethyl-7-carbaguanosine(34) in tRNA + guanine [RHEA:24104]
Member: S-adenosylmethionine:tRNA ribosyltransferase-isomerase (EC 2.4.99.17). Genes: queA (C8N32_102197, A0A2T5BVT8)
  7-aminomethyl-7-carbaguanosine(34) in tRNA + S-adenosyl-L-methionine = epoxyqueuosine(34) in tRNA + adenine + L-methionine + 2 H(+) [RHEA:32155]
Member: epoxyqueuosine reductase (EC 1.17.99.6). Genes: queG (C8N32_1218, A0A2T5BP83)
  epoxyqueuosine(34) in tRNA + AH2 = queuosine(34) in tRNA + A + H2O [RHEA:32159]
